Organism: Burkholderia lata. Proteins placed by automatic annotation (unreviewed entries).

Sub-pathway: FAD from FMN
Step 1 of 1: FAD synthase (EC 2.7.7.2); riboflavin kinase (EC 2.7.1.26). Genes: Bcep18194_A5843 (Q39DM9)
  FMN + ATP + H(+) = FAD + diphosphate [RHEA:17237]
  riboflavin + ATP = FMN + ADP + H(+) [RHEA:14357]

Pathway: FAD biosynthesis (cofactor biosynthesis) in Burkholderia lata.
